Peroxisome - Lacticaseibacillus zeae
KEGG pathway lze04146
Organism: Lacticaseibacillus zeae (Prokaryotes > Bacteria > Bacilli > Lacticaseibacillus)
The steps and any description are KEGG's general ones. This genome's genes are matched to them by orthology.
Class: Cellular Processes > Transport and catabolism

[Genes]
* mvk (KG087_07160): mevalonate kinase [K00869; EC 2.7.1.36]
* KG087_13240: catalase [K03781; EC 1.11.1.6]
